Biosynthesis of type II polyketide backbone - Streptomyces huasconensis
KEGG pathway shk01056
Organism: Streptomyces huasconensis (Prokaryotes > Bacteria > Actinomycetota > Streptomyces)
The steps and any description are KEGG's general ones. This genome's genes are matched to them by orthology.
Class: Metabolism > Metabolism of terpenoids and polyketides

## Reactions
* Malonyl-CoA => 3,5,7,9,11,13,15-Heptaoxo-hexadecanoyl-[acp]. 8 Malonyl-CoA + Acyl-carrier protein <=> 3,5,7,9,11,13,15-Heptaoxo-hexadecanoyl-[acp] + 8 CO2 + 8 CoA (R09258, EC 2.3.1.-). Catalysed by minimal PKS ketosynthase (KS/KS alpha): J2N69_28355; minimal PKS chain-length factor (CLF/KS beta): J2N69_28360; minimal PKS acyl carrier protein: J2N69_31110.
* 3,5,7,9,11,13,15-Heptaoxo-hexadecanoyl-[acp] <=> 7,9,12-Octaketide intermediate 1 (R09259). Catalysed by minimal PKS ketosynthase (KS/KS alpha): J2N69_28355; minimal PKS chain-length factor (CLF/KS beta): J2N69_28360; minimal PKS acyl carrier protein: J2N69_31110.
* Malonamoyl-[acyl-carrier protein] + Malonyl-CoA => 18-Carbamoyl-3,5,7,9,11,13,15,17-octaoxooctadecanoyl-[acp]. Malonamoyl-[acyl-carrier protein] + 8 Malonyl-CoA <=> 18-Carbamoyl-3,5,7,9,11,13,15,17-octaoxooctadecanoyl-[acp] + 8 CO2 + 8 CoA (R11516, EC 2.3.1.260). Catalysed by minimal PKS ketosynthase (KS/KS alpha): J2N69_28355; minimal PKS chain-length factor (CLF/KS beta): J2N69_28360; minimal PKS acyl carrier protein: J2N69_31110.
* Malonyl-CoA => 3,5,7,9,11,13,15,17,19-Nonaoxo-eicosanoyl-[acp]. 10 Malonyl-CoA + Acyl-carrier protein <=> 3,5,7,9,11,13,15,17,19-Nonaoxo-eicosanoyl-[acp] + 10 CO2 + 10 CoA (R06643, EC 2.3.1.235, 2.3.1.-). Catalysed by minimal PKS ketosynthase (KS/KS alpha): J2N69_28355; minimal PKS chain-length factor (CLF/KS beta): J2N69_28360; minimal PKS acyl carrier protein: J2N69_31110.
* Acetyl-CoA + Malonyl-CoA => 3,5,7,9,11,13,15-Heptaoxo-hexadecanoyl-[acp]. Acetyl-CoA + 7 Malonyl-CoA + Acyl-carrier protein <=> 3,5,7,9,11,13,15-Heptaoxo-hexadecanoyl-[acp] + 7 CO2 + 7 CoA (R06635, EC 2.3.1.-). Catalysed by minimal PKS ketosynthase (KS/KS alpha): J2N69_28355; minimal PKS chain-length factor (CLF/KS beta): J2N69_28360; minimal PKS acyl carrier protein: J2N69_31110.
* Butanoyl-CoA + Malonyl-CoA => 3,5,7,9,11,13,15-Heptaoxo-octadecanoyl-[acp]. Butanoyl-CoA + 7 Malonyl-CoA + Acyl-carrier protein <=> 3,5,7,9,11,13,15-Heptaoxo-octadecanoyl-[acp] + 7 CO2 + 7 CoA (R06637, EC 2.3.1.-). Catalysed by minimal PKS ketosynthase (KS/KS alpha): J2N69_28355; minimal PKS chain-length factor (CLF/KS beta): J2N69_28360; minimal PKS acyl carrier protein: J2N69_31110.
* Malonyl-CoA + Propanoyl-CoA => 3,5,7,9,11,13,15,17,19-Nonaoxo-henicosanoyl-[acp]. Propanoyl-CoA + 9 Malonyl-CoA + Acyl-carrier protein <=> 3,5,7,9,11,13,15,17,19-Nonaoxo-henicosanoyl-[acp] + 9 CO2 + 9 CoA (R06644, EC 2.3.1.-). Catalysed by minimal PKS ketosynthase (KS/KS alpha): J2N69_28355; minimal PKS chain-length factor (CLF/KS beta): J2N69_28360; minimal PKS acyl carrier protein: J2N69_31110.
* Butanoyl-CoA + Malonyl-CoA => 3,5,7,9,11,13,15,17,19-Nonaoxo-docosanoyl-[acp]. Butanoyl-CoA + 9 Malonyl-CoA + Acyl-carrier protein <=> 3,5,7,9,11,13,15,17,19-Nonaoxo-docosanoyl-[acp] + 9 CO2 + 9 CoA (R06645, EC 2.3.1.-). Catalysed by minimal PKS ketosynthase (KS/KS alpha): J2N69_28355; minimal PKS chain-length factor (CLF/KS beta): J2N69_28360; minimal PKS acyl carrier protein: J2N69_31110.
